DTDP-L-rhamnose biosynthesis in Amycolatopsis sulphurea

Class: Carbohydrate biosynthesis. Proteins placed by automatic annotation (unreviewed entries).

Member: dTDP-4-dehydrorhamnose 3,5-epimerase (EC 5.1.3.13). Genes: ATK36_4701 (A0A2A9FF34)
  dTDP-4-dehydro-6-deoxy-alpha-D-glucose = dTDP-4-dehydro-beta-L-rhamnose [RHEA:16969]
Other members. Genes: ATK36_2408 (A0A2A9F9D9)
